Organism: Homo sapiens

Components:
- POLL (DNA polymerase lambda, UniProt Q9UGP5)
- NOSIP (Nitric oxide synthase-interacting protein, UniProt Q9Y314)

hu.MAP: huMAP3_01517.1
Evidence: machine learning method evidence used in automatic assertion (ECO:0008004)

Complex: Predicted complex NOSIP-POLL
Complex Portal accession: CPX-14243